Organism: Aegilops tauschii
Source: MapMan bin assignment (PLAZA 5.0)

Purine transporter (2):
AET1Gv20146500, AET4Gv20157200

Transporter (8):
AET5Gv20488700, AET4Gv20065100, AET6Gv20766600, AET5Gv21119000, AET5Gv20452900, AET3Gv20829600, AET5Gv20199700, AET2Gv20519600

MapMan bin: Solute transport > carrier-mediated transport > APC superfamily > NCS-2 family
Identifier: 24.2.3.3
Parent bin: Solute transport > carrier-mediated transport > APC superfamily
Child terms with annotated genes: Solute transport > carrier-mediated transport > APC superfamily > NCS-2 family > purine transporter (AZG) (2); Solute transport > carrier-mediated transport > APC superfamily > NCS-2 family > solute transporter (NAT) (8)
